Pathway: Bacterial secretion system - Devosia salina
KEGG pathway dsal03070
Organism: Devosia salina (Prokaryotes > Bacteria > Alphaproteobacteria > Devosia)
Projected from a reference pathway through KEGG orthologs, so not all of it need apply to this organism.
Class: Environmental Information Processing > Membrane transport

[Genes]
K1X15_06865: TolC family outer membrane protein [K12340]
secD (K1X15_06980): protein translocase subunit SecD [K12257]
secE (K1X15_09635): preprotein translocase subunit SecE [K03073]
secG (K1X15_08195): preprotein translocase subunit SecG [K03075]
secY (K1X15_09470): preprotein translocase subunit SecY [K03076]
yajC (K1X15_06975): preprotein translocase subunit YajC [K03210]
yidC (K1X15_15980): membrane protein insertase YidC [K03217]
secA (K1X15_17835): preprotein translocase subunit SecA [K03070; EC 7.4.2.8]
ftsY (K1X15_19645): signal recognition particle-docking protein FtsY [K03110]
secB (K1X15_20080): protein-export chaperone SecB [K03071]
ffh (K1X15_19605): signal recognition particle protein [K03106; EC 3.6.5.4]
K1X15_06935: twin-arginine translocase TatA/TatE family subunit [K03116]
tatB (K1X15_06940): Sec-independent protein translocase protein TatB [K03117]
tatC (K1X15_06945): twin-arginine translocase subunit TatC [K03118]
